Organism: Acetatifactor muris. Proteins placed by automatic annotation (unreviewed entries).

Other members. Genes: lspA (AMURIS_03366, A0A2K4ZJJ5)

Pathway: lipoprotein biosynthesis (signal peptide cleavage) (protein modification) in Acetatifactor muris.
